Fatty Acid Oxidation (SMP0373469)

Organism: Neisseria subflava NJ9703
Category: Metabolite Pathway / Metabolic
Propagated by homology from SMP0000781

Proteins:
Transporter; Long-chain-fatty-acid--CoA ligase

Genes in the diagram:
fnt, NEISUBOT_04445, mreB, NEISUBOT_05111

Compounds and other labels in the diagram:
(3S)-3-hydroxyacyl-CoA ; a 2,3,4- saturated fatty acid; a 2,3,4-saturated fatty acyl CoA ; a 3-oxoacyl-CoA ; Acetyl-CoA; Adenosine monophosphate; Adenosine triphosphate; an oxidized electron-transfer flavoprotein ; a trans-2-enoyl-CoA ; Coenzyme A; Hydrogen Ion; NAD; NADH; Protein; Pyrophosphate; Reduced electron-transfer flavoprotein; Water

Description:
Fatty acid oxidation is also known as beta-oxidation. The fatty acid oxidation pathway converts fatty acids into acetyl-CoA under both anaerobic and aerobic conditions. Enzymes in this pathway can process short and long chain fatty acids, both starting the conversion of acyl-CoA to enoyl-CoA. The pathway continues in a cycle, each turn removing two carbon atoms from the input acyl-CoA to produce acetyl-CoA and NADH. Fatty acids are an important source of energy because they can be reduced due to their anhydrous properties. In addition, fatty acid oxidation yields more energy when compared to carbohydrates.